Organism: Acinetobacter apis. Proteins placed by automatic annotation (unreviewed entries).

Sub-pathway: D-glyceraldehyde 3-phosphate and glycerone phosphate from D-glucose
Step 2 of 4: glucose-6-phosphate isomerase (EC 5.3.1.9). Genes: pgi (SAMN05444584_2087, A0A217EIG3)
  alpha-D-glucose 6-phosphate = beta-D-fructose 6-phosphate [RHEA:11816]
Step 4 of 4: fructose-bisphosphate aldolase (EC 4.1.2.13). Genes: SAMN05444584_1756 (A0A217EH08)
  beta-D-fructose 1,6-bisphosphate = D-glyceraldehyde 3-phosphate + dihydroxyacetone phosphate [RHEA:14729]

Sub-pathway: D-glyceraldehyde 3-phosphate from glycerone phosphate
Step 1 of 1: triose-phosphate isomerase (EC 5.3.1.1). Genes: tpiA (SAMN05444584_1452, A0A217EGL8)
  D-glyceraldehyde 3-phosphate = dihydroxyacetone phosphate [RHEA:18585]

Sub-pathway: pyruvate from D-glyceraldehyde 3-phosphate
Step 2 of 5: phosphoglycerate kinase (EC 2.7.2.3). Genes: pgk (SAMN05444584_0397, A0A217EDK1)
  (2R)-3-phosphoglycerate + ATP = (2R)-3-phospho-glyceroyl phosphate + ADP [RHEA:14801]
Step 3 of 5: phosphoglycerate mutase (2,3-diphosphoglycerate-dependent) (EC 5.4.2.11); phosphoglycerate mutase (2,3-diphosphoglycerate-independent) (EC 5.4.2.12). Genes: gpmI (SAMN05444584_2012, A0A217EI91)
  (2R)-2-phosphoglycerate = (2R)-3-phosphoglycerate [RHEA:15901]
Step 4 of 5: phosphopyruvate hydratase (EC 4.2.1.11). Genes: eno (SAMN05444584_1011, A0A217EFF9)
  (2R)-2-phosphoglycerate = phosphoenolpyruvate + H2O [RHEA:10164]

Pathway: glycolysis (carbohydrate degradation) in Acinetobacter apis.
